EMBL GEMs Halomonas cupida DSM 4740: Methionine Metabolism
Organism: Halomonas cupida DSM 4740
22 reactions and 18 genes.
The model file names no subsystems; reactions are grouped by the subsystem or pathway that their identifiers have in BiGG, VMH, KEGG or MetaCyc, so a group may be only a fragment of its pathway.

1. Homoserine O trans acetylase (HSERTA), EC 2.3.1.31
   Acetyl-CoA + L-Homoserine <-> CoA + O Acetyl L homoserine  (cytosol)
   Genes: WP_073435126.1 and WP_073435127.1

2. O acetylhomoserine  thiol  lyase (AHSERL2), EC 2.5.1.49
   Hydrogen sulfide + O Acetyl L homoserine -> Acetate + H+ + L-Homocysteine  (cytosol)
   Genes: WP_073436301.1

3. Adenosylhomocysteinase (AHCi), EC 3.3.1.1
   S-Adenosyl-L-homocysteine + H2O <-> Adenosine + L-Homocysteine  (cytosol)
   Genes: WP_073437351.1

4. Methionine synthase (METS), EC 2.1.1.13
   5-Methyltetrahydrofolate + L-Homocysteine -> H+ + L-Methionine + 5,6,7,8-Tetrahydrofolate  (cytosol)
   Genes: WP_073436129.1 or WP_073436267.1

5. Methionine adenosyltransferase (METAT), EC 2.5.1.6
   ATP + H2O + L-Methionine -> S-Adenosyl-L-methionine + Phosphate + Diphosphate  (cytosol)
   Genes: WP_073437349.1

6. Cytosine 5 methyltransferase (CYTOM), EC 2.1.1.37
   S-Adenosyl-L-methionine + Cytosine <-> S-Adenosyl-L-homocysteine + H+ + 5-Methylcytosine  (cytosol)

7. S-adenosylhomocysteine nucleosidase (AHCYSNS), EC 3.2.2.9
   S-Adenosyl-L-homocysteine + H2O -> Adenine + S-Ribosyl-L-homocysteine  (cytosol)
   Genes: WP_073436330.1

8. S-ribosylhomocysteine cleavage enzyme (RHCCE), EC 4.4.1.21
   S-Ribosyl-L-homocysteine -> 4,5-dihydroxy-2,3-pentanedione + L-Homocysteine  (cytosol)
   Genes: WP_073436186.1

9. 4,5-dihydroxy-2,3-pentanedione cyclization (spontaneous) (DHPTDCs2)
   4,5-dihydroxy-2,3-pentanedione -> (2R,4S)-2-methyl-2,4-dihydroxydihydrofuran-3-one  (cytosol)
   Genes: none (spontaneous)

10. (2R,4S)-2-methyl-2,3,3,4-tetrahydroxytetrahydrofuran synthesis (spontaneous) (MTHTHFSs)
   H2O + (2R,4S)-2-methyl-2,4-dihydroxydihydrofuran-3-one -> (2R,4S)-2-methyl-2,3,3,4-tetrahydroxytetrahydrofuran  (cytosol)
   Genes: none (spontaneous)

11. METS (METS_1), EC 2.1.1.13
   5-Methyltetrahydrofolate + L-Homocysteine -> L-Methionine + 5,6,7,8-Tetrahydrofolate  (cytosol)
   Genes: WP_073436129.1 or WP_073436267.1

12. Methionine g lyase (METGL), EC 4.4.1.11
   H2O + L-Methionine -> 2-Oxobutanoate + Ammonium + Methanethiol  (cytosol)
   Genes: WP_073433418.1 or WP_073436301.1

13. Methionine oxidation (spontaneous) (METOX1s)
   Hydrogen peroxide + L-Methionine -> H2O + L-Methionine Sulfoxide  (cytosol)
   Genes: none (spontaneous)

14. L-methionine-S-oxide reductase (METSOXR1), EC 1.8.4.14
   L-Methionine Sulfoxide + Reduced thioredoxin -> H2O + L-Methionine + Oxidized thioredoxin  (cytosol)
   Genes: WP_073435499.1 or WP_073435500.1

15. Methionine oxidation 2 (spontaneous) (METOX2s)
   Hydrogen peroxide + L-Methionine -> H2O + L-methionine-R-sulfoxide  (cytosol)
   Genes: none (spontaneous)

16. L-methionine-R-sulfoxide reductase (METSOXR2), EC 1.8.4.14
   L-methionine-R-sulfoxide + Reduced thioredoxin -> H2O + L-Methionine + Oxidized thioredoxin  (cytosol)
   Genes: WP_073435083.1 or WP_073435499.1 or (WP_073433034.1 and WP_073434663.1) or (WP_073433034.1 and WP_073437309.1)

17. Metb1 (METB1), EC 2.5.1.48
   L-Cysteine + O Acetyl L homoserine -> Acetate + L-Cystathionine + H+  (cytosol)
   Genes: WP_073436301.1

18. Cystathionine b-lyase (CYSTL), EC 4.4.1.8
   L-Cystathionine + H2O -> L-Homocysteine + Ammonium + Pyruvate  (cytosol)
   Genes: WP_073434521.1 or WP_073435303.1

19. Homoserine O-succinyltransferase (HSST), EC 2.3.1.46
   L-Homoserine + Succinyl-CoA -> CoA + O-Succinyl-L-homoserine  (cytosol)

20. O-succinylhomoserine lyase (L-cysteine) (SHSL1), EC 2.5.1.48
   L-Cysteine + O-Succinyl-L-homoserine -> L-Cystathionine + H+ + Succinate  (cytosol)
   Genes: WP_073436301.1

21. O-succinylhomoserine lyase (H2S) (SHSL2r), EC 2.5.1.48
   Hydrogen sulfide + O-Succinyl-L-homoserine -> H+ + L-Homocysteine + Succinate  (cytosol)
   Genes: WP_073436301.1

22. O succinylhomoserine lyase  elimination   reversible (SHSL4r), EC 4.2.99.9
   H2O + O-Succinyl-L-homoserine -> 2-Oxobutanoate + H+ + Ammonium + Succinate  (cytosol)
   Genes: WP_073436301.1

Genes: WP_073437351.1, WP_073436330.1, WP_073436301.1, WP_073434521.1, WP_073435303.1, WP_073435126.1, WP_073435127.1, WP_073437349.1, WP_073433418.1, WP_073436129.1, WP_073436267.1, WP_073435499.1, WP_073435500.1, WP_073435083.1, WP_073433034.1, WP_073434663.1, WP_073437309.1, WP_073436186.1